AGORA2 Campylobacter coli YH501: Vitamin B6 metabolism
Organism: Campylobacter coli YH501
6 reactions and 5 genes.

1. Erythrose 4-phosphate dehydrogenase, EC 1.2.1.72
   D-Erythrose 4-phosphate + H2O + NAD+ <=> 4-Phospho-D-erythronate + 2 H+ + NADH  (cytosol)
   Genes: Campylobacter_coli_YH501__.RAST.CDS.364

2. pyridoxine 5-phosphate synthase, EC 2.6.99.2
   3-Amino-2-oxopropyl phosphate + 1-deoxy-D-xylulose 5-phosphate => 2 H2O + H+ + Pyridoxine 5-phosphate + phosphate  (cytosol)
   Genes: Campylobacter_coli_YH501__.RAST.CDS.542

3. Pyridoxine biosynthesis glutamine amidotransferase, EC 2.4.2.-
   Glyceraldehyde 3-phosphate + L-glutamine + D-ribulose 5-phosphate(2-) => L-glutamate + 3 H2O + H+ + phosphate + Pyridoxal 5-phosphate  (cytosol)

4. O-Phospho-4-hydroxy-L-threonine:2-oxoglutarate aminotransferase, EC 2.6.1.52
   L-glutamate + 2-Oxo-3-hydroxy-4-phosphobutanoate <=> 2-Oxoglutarate + O-Phospho-4-hydroxy-L-threonine  (cytosol)
   Genes: Campylobacter_coli_YH501__.RAST.CDS.1431

5. 4-Hydroxy-L-threonine synthase, EC 4.2.3.1
   H2O + O-Phospho-4-hydroxy-L-threonine => 4-Hydroxy-L-threonine + phosphate  (cytosol)
   Genes: Campylobacter_coli_YH501__.RAST.CDS.987

6. NAD-dependent threonine 4-phosphate dehydrogenase, EC 1.1.1.262
   NAD+ + O-Phospho-4-hydroxy-L-threonine <=> 2-Amino-3-oxo-4-phosphonooxybutyrate + H+ + NADH  (cytosol)
   Genes: Campylobacter_coli_YH501__.RAST.CDS.541

Genes: Campylobacter_coli_YH501__.RAST.CDS.987, Campylobacter_coli_YH501__.RAST.CDS.364, Campylobacter_coli_YH501__.RAST.CDS.1431, Campylobacter_coli_YH501__.RAST.CDS.542, Campylobacter_coli_YH501__.RAST.CDS.541